Exchange/demand reaction in Clostridium stercorarium subsp thermolacticum DSM 2910
Subsystem of AGORA2 Clostridium stercorarium subsp thermolacticum DSM 2910, a genome-scale metabolic model of Clostridium stercorarium subsp thermolacticum DSM 2910, version 2.01. It holds 128 reactions and 110 genes.

- ATP + H2O -> ADP + H+ + phosphate in the cytosol. Demand for ATP, Cytosolic, no gene assigned.
- -> DNA replication in the cytosol. DNA replication, encoded by CSTERTH_RS00005 and CSTERTH_RS06575 and unknown genes and CSTERTH_RS02550 and (CSTERTH_RS06410 or CSTERTH_RS00585 or CSTERTH_RS01015) and CSTERTH_RS05410 and unknown gene and CSTERTH_RS13295 and CSTERTH_RS12330 and CSTERTH_RS11420 and CSTERTH_RS11930 and CSTERTH_RS02545 and CSTERTH_RS11935 and CSTERTH_RS02485 and (CSTERTH_RS03095 or CSTERTH_RS07295) and CSTERTH_RS06400 and CSTERTH_RS06520 and unknown gene and (CSTERTH_RS12025 or CSTERTH_RS06935) and CSTERTH_RS00010 and CSTERTH_RS00025 and CSTERTH_RS05855.
- -> Protein biosynthesis in the cytosol. Protein biosynthesis, encoded by CSTERTH_RS06495 and CSTERTH_RS09705 and CSTERTH_RS02885 and CSTERTH_RS10450 and CSTERTH_RS09240 and CSTERTH_RS06780 and CSTERTH_RS02725 and CSTERTH_RS12605 and CSTERTH_RS01535 and CSTERTH_RS12645 and CSTERTH_RS12615 and unknown gene and CSTERTH_RS05230 and CSTERTH_RS12625 and CSTERTH_RS08160 and CSTERTH_RS06770 and (CSTERTH_RS03765 or CSTERTH_RS08320) and CSTERTH_RS12130 and CSTERTH_RS11585 and unknown gene and CSTERTH_RS12630 and CSTERTH_RS10305 and CSTERTH_RS12670 and CSTERTH_RS05225 and CSTERTH_RS09695 and CSTERTH_RS05080 and CSTERTH_RS12595 and CSTERTH_RS12640 and CSTERTH_RS13340 and CSTERTH_RS10180 and CSTERTH_RS12650 and CSTERTH_RS12775 and CSTERTH_RS12635 and CSTERTH_RS12655 and CSTERTH_RS04535 and CSTERTH_RS05670 and CSTERTH_RS05085 and (CSTERTH_RS03075 or CSTERTH_RS09255) and CSTERTH_RS03615 and CSTERTH_RS00050 and CSTERTH_RS12610 and CSTERTH_RS10000 and CSTERTH_RS10995 and CSTERTH_RS11075 and CSTERTH_RS12665 and CSTERTH_RS02470 and CSTERTH_RS03070 and CSTERTH_RS12780 and CSTERTH_RS09700 and CSTERTH_RS12550 and CSTERTH_RS12590 and CSTERTH_RS12585 and CSTERTH_RS12535 and CSTERTH_RS12600 and CSTERTH_RS01530 and CSTERTH_RS12960 and CSTERTH_RS12620 and CSTERTH_RS10650 and CSTERTH_RS01450 and CSTERTH_RS12980 and CSTERTH_RS03580 and CSTERTH_RS00580 and CSTERTH_RS06390 and CSTERTH_RS12580 and CSTERTH_RS12680 and unknown gene and CSTERTH_RS12540 and CSTERTH_RS12660 and CSTERTH_RS12545 and CSTERTH_RS09725 and CSTERTH_RS09250 and CSTERTH_RS12675 and CSTERTH_RS02355 and CSTERTH_RS12970 and CSTERTH_RS12525 and CSTERTH_RS02365 and CSTERTH_RS09245.
- -> RNA transcription in the cytosol. RNA transcription, encoded by CSTERTH_RS07900 and CSTERTH_RS01600 and CSTERTH_RS13335 and CSTERTH_RS05485 and unknown gene and CSTERTH_RS13250 and CSTERTH_RS05130 and CSTERTH_RS06515 and CSTERTH_RS13245 and CSTERTH_RS06225 and CSTERTH_RS01595 and CSTERTH_RS12530 and unknown gene.
Boundary reactions, cytosol, leaves the system: 2-(Hydroxymethyl)phenol; 4-Hydroxy-benzyl alcohol; 5-deoxyribose.
Boundary reactions, extracellular space, both ways: 1,2-Diacyl-sn-glycerol (dioctadecanoyl, n-C18:0); (S)-propane-1,2-diol; meso-2,6-Diaminoheptanedioate; L-cysteate(1-); Acetate; Acetaldehyde; Adenosylcobalamin; L-alanine; L-alanyl-L-aspartate; L-alanyl-L-glutamine; L-alanyl-L-glutamate; L-alanylglycine; L-alanyl-L-histidine; L-alanyl-L-leucine; L-alanyl-L-threonine; L-arabinose; Arabinotriose; arsenite; arsenate; Biotin; butanesulfonate; calcium(2+); Cob(I)alamin; Cob(II)alamin; Cadmium; cellobiose; Cellulose, chain length 500 glc_D assumed, DOI: 10.1002/anie.200460587; L-cysteinylglycine; Chloride; Carbon dioxide; Co2+; chromate; cytosine; Cu2+; 2-deoxy-D-ribose; ethanesulfonate; Ethanol; Fe2+; Fe3+; Ferrichrome; Folate; D-Fructose; D-glucose; L-glutamine; Glycine; Glycyl-L-asparagine; Glycyl-L-aspartate; Glycerol 3-phosphate; Gly-Cys; Glycyl-L-glutamine; Glycyl-L-glutamate; Glycylleucine; Glycyl-L-methionine; Glycylphenylalanine; Glycylproline; Glycyl-L-tyrosine; proton; Hydrogen; Water; hexanesulfonate; Hg2+; L-isoleucine; Isethionic acid; potassium; L-lactate; Lactose; L-leucine; Maltose; Maltohexaose; maltotriose; D-Mannose; mannotriose (beta-1,4); Melibiose; D-Methionine; L-methionine; L-methionyl-L-alanine; L-methionine-R-sulfoxide; L-Methionine Sulfoxide; magnesium; Mn2+; 3-(n-Morpholino)Propanesulfonic Acid; Menaquinone 7; methanesulfonate; Sodium; Ammonium; Nitrate; O2; Lead; L-phenylalanine; Protoheme; hydrogenphosphate; (R)-Pantothenate; Diphosphate; L-proline; Putrescine; Raffinose; D-ribose; Riboflavin; L-Rhamnose; Salicin; L-serine; Siroheme; sulfate; Spermidine; starch, structure 1 (1,6-{7[1,4-Glc], 4[1,4-Glc]}); starch, structure 2 (1,6-{2[1,4-Glc], [1,4-Glc]}); Stachyose; Succinate; Sucrose; sulfoacetate; Taurine; Thiamin; L-threonine; L-tyrosine; uracil; L-valine; aldehydo-D-xylose; Oat spelt xylan; Zinc.
Boundary reactions, cytosol, both ways: Produced biomass; Peptidoglycan polymer (n-1 subunits).

Genes: CSTERTH_RS00005, CSTERTH_RS06575, CSTERTH_RS02550, CSTERTH_RS06410, CSTERTH_RS00585, CSTERTH_RS01015, CSTERTH_RS05410, CSTERTH_RS13295, CSTERTH_RS12330, CSTERTH_RS11420, CSTERTH_RS11930, CSTERTH_RS02545, CSTERTH_RS11935, CSTERTH_RS02485, CSTERTH_RS03095, CSTERTH_RS07295, CSTERTH_RS06400, CSTERTH_RS06520, CSTERTH_RS12025, CSTERTH_RS06935, CSTERTH_RS00010, CSTERTH_RS00025, CSTERTH_RS05855, CSTERTH_RS06495, CSTERTH_RS09705, CSTERTH_RS02885, CSTERTH_RS10450, CSTERTH_RS09240, CSTERTH_RS06780, CSTERTH_RS02725, CSTERTH_RS12605, CSTERTH_RS01535, CSTERTH_RS12645, CSTERTH_RS12615, CSTERTH_RS05230, CSTERTH_RS12625, CSTERTH_RS08160, CSTERTH_RS06770, CSTERTH_RS03765, CSTERTH_RS08320, CSTERTH_RS12130, CSTERTH_RS11585, CSTERTH_RS12630, CSTERTH_RS10305, CSTERTH_RS12670, CSTERTH_RS05225, CSTERTH_RS09695, CSTERTH_RS05080, CSTERTH_RS12595, CSTERTH_RS12640, CSTERTH_RS13340, CSTERTH_RS10180, CSTERTH_RS12650, CSTERTH_RS12775, CSTERTH_RS12635, CSTERTH_RS12655, CSTERTH_RS04535, CSTERTH_RS05670, CSTERTH_RS05085, CSTERTH_RS03075, CSTERTH_RS09255, CSTERTH_RS03615, CSTERTH_RS00050, CSTERTH_RS12610, CSTERTH_RS10000, CSTERTH_RS10995, CSTERTH_RS11075, CSTERTH_RS12665, CSTERTH_RS02470, CSTERTH_RS03070, CSTERTH_RS12780, CSTERTH_RS09700, CSTERTH_RS12550, CSTERTH_RS12590, CSTERTH_RS12585, CSTERTH_RS12535, CSTERTH_RS12600, CSTERTH_RS01530, CSTERTH_RS12960, CSTERTH_RS12620, CSTERTH_RS10650, CSTERTH_RS01450, CSTERTH_RS12980, CSTERTH_RS03580, CSTERTH_RS00580, CSTERTH_RS06390, CSTERTH_RS12580, CSTERTH_RS12680, CSTERTH_RS12540, CSTERTH_RS12660, CSTERTH_RS12545, CSTERTH_RS09725, CSTERTH_RS09250, CSTERTH_RS12675, CSTERTH_RS02355, CSTERTH_RS12970, CSTERTH_RS12525, CSTERTH_RS02365, CSTERTH_RS09245, CSTERTH_RS07900, CSTERTH_RS01600, CSTERTH_RS13335, CSTERTH_RS05485, CSTERTH_RS13250, CSTERTH_RS05130, CSTERTH_RS06515, CSTERTH_RS13245, CSTERTH_RS06225, CSTERTH_RS01595, CSTERTH_RS12530